EMBL GEMs Lactobacillus koreensis 26 25: Membrane Lipid Metabolism
Organism: Lactobacillus koreensis 26 25
30 reactions and 3 genes.
The model file names no subsystems; reactions are grouped by the subsystem or pathway that their identifiers have in BiGG, VMH, KEGG or MetaCyc, so a group may be only a fragment of its pathway.

1. Acyl-CoA dehydrogenase (butanoyl-CoA), EC 1.3.99.3
   Butanoyl-CoA + FAD <-> Crotonoyl-CoA + FADH2  (cytosol)

2. 3-hydroxyacyl-CoA dehydratase (3-hydroxybutanoyl-CoA), EC 4.2.1.55
   (S)-3-Hydroxybutanoyl-CoA <-> Crotonoyl-CoA + H2O  (cytosol)
   Genes: WP_048732445.1

3. Acyl-CoA dehydrogenase (hexanoyl-CoA), EC 1.3.99.3
   FAD + Hexanoyl-CoA (n-C6:0CoA) <-> FADH2 + Trans-Hex-2-enoyl-CoA  (cytosol)

4. 3-hydroxyacyl-CoA dehydratase (3-hydroxyhexanoyl-CoA), EC 4.2.1.74
   (S)-3-Hydroxyhexanoyl-CoA <-> H2O + Trans-Hex-2-enoyl-CoA  (cytosol)
   Genes: WP_048732445.1

5. Acyl-CoA dehydrogenase (tetradecanoyl-CoA), EC 1.3.99.3
   FAD + Tetradecanoyl-CoA (n-C14:0CoA) <-> FADH2 + Trans-Tetradec-2-enoyl-CoA  (cytosol)

6. 3-hydroxyacyl-CoA dehydratase (3-hydroxytetradecanoyl-CoA), EC 4.2.1.74
   (S)-3-Hydroxytetradecanoyl-CoA <-> H2O + Trans-Tetradec-2-enoyl-CoA  (cytosol)
   Genes: WP_048732445.1

7. 3-cis-2-trans-enoyl-CoA isomerase, EC 5.3.3.8
   Octadecenoyl-CoA (n-C18:1CoA) <-> Trans-Octadec-2-enoyl-CoA  (cytosol)

8. 3-hydroxyacyl-CoA dehydratase (3-hydroxyoctadecanoyl-CoA), EC 4.2.1.134
   (S)-3-Hydroxyoctadecanoyl-CoA <-> H2O + Trans-Octadec-2-enoyl-CoA  (cytosol)
   Genes: WP_048732445.1

9. Acetyl-CoA C-acetyltransferase, EC 2.3.1.9
   2 Acetyl-CoA <-> Acetoacetyl-CoA + CoA  (cytosol)
   Genes: WP_048733811.1

10. 3-hydroxyacyl-CoA dehydrogenase (acetoacetyl-CoA), EC 1.1.1.35
   Acetoacetyl-CoA + H+ + NADH <-> (S)-3-Hydroxybutanoyl-CoA + NAD+  (cytosol)
   Genes: WP_048732445.1 or WP_048734151.1

11. 3-hydroxyacyl-CoA dehydrogenase (acetoacetyl-CoA), EC 1.1.1.35
   (S)-3-Hydroxybutanoyl-CoA + NAD+ -> Acetoacetyl-CoA + H+ + NADH  (cytosol)
   Genes: WP_048732445.1

12. Acetyl-CoA C-acyltransferase (butanoyl-CoA) (r), EC 2.3.1.9
   Acetyl-CoA + Butanoyl-CoA <-> 3-Oxohexanoyl-CoA + CoA  (cytosol)
   Genes: WP_048733811.1

13. 3-hydroxyacyl-CoA dehydrogenase (3-oxohexanoyl-CoA), EC 1.1.1.35
   3-Oxohexanoyl-CoA + H+ + NADH <-> (S)-3-Hydroxyhexanoyl-CoA + NAD+  (cytosol)
   Genes: WP_048732445.1 or WP_048734151.1

14. 3-hydroxyacyl-CoA dehydrogenase (3-oxohexanoyl-CoA), EC 1.1.1.35
   (S)-3-Hydroxyhexanoyl-CoA + NAD+ -> 3-Oxohexanoyl-CoA + H+ + NADH  (cytosol)
   Genes: WP_048732445.1

15. Acetyl-CoA acyltransferase (hexadecanoyl-CoA), (r)
   3-Oxooctadecanoyl-CoA + CoA <-> Acetyl-CoA + Palmitoyl-CoA (n-C16:0CoA)  (cytosol)

16. Acetyl-CoA carboxylase, EC 6.4.1.2
   Acetyl-CoA + ATP + Bicarbonate -> ADP + H+ + Malonyl-CoA + Phosphate  (cytosol)

17. 3-hydroxyacyl-CoA dehydratase (3-hydroxydecanoyl-CoA), EC 4.2.1.74
   (S)-3-Hydroxydecanoyl-CoA <-> Trans-Dec-2-enoyl-CoA + H2O  (cytosol)
   Genes: WP_048732445.1

18. 3-hydroxyacyl-CoA dehydratase (3-hydroxyhexadecanoyl-CoA), EC 4.2.1.74
   (S)-3-Hydroxyhexadecanoyl-CoA <-> H2O + Trans-Hexadec-2-enoyl-CoA  (cytosol)
   Genes: WP_048732445.1

19. 3-hydroxyacyl-CoA dehydrogenase (3-oxooctanoyl-CoA), EC 1.1.1.35
   3-Oxooctanoyl-CoA + H+ + NADH <-> (S)-3-Hydroxyoctanoyl-CoA + NAD+  (cytosol)
   Genes: WP_048732445.1 or WP_048734151.1

20. 3-hydroxyacyl-CoA dehydrogenase (3-oxooctanoyl-CoA), EC 1.1.1.35
   (S)-3-Hydroxyoctanoyl-CoA + NAD+ -> 3-Oxooctanoyl-CoA + H+ + NADH  (cytosol)
   Genes: WP_048732445.1

21. 3-hydroxyacyl-CoA dehydrogenase (3-oxodecanoyl-CoA), EC 1.1.1.35
   3-Oxodecanoyl-CoA + H+ + NADH <-> (S)-3-Hydroxydecanoyl-CoA + NAD+  (cytosol)
   Genes: WP_048732445.1 or WP_048734151.1

22. 3-hydroxyacyl-CoA dehydrogenase (3-oxodecanoyl-CoA), EC 1.1.1.35
   (S)-3-Hydroxydecanoyl-CoA + NAD+ -> 3-Oxodecanoyl-CoA + H+ + NADH  (cytosol)
   Genes: WP_048732445.1

23. 3-hydroxyacyl-CoA dehydrogenase (3-oxododecanoyl-CoA), EC 1.1.1.35
   3-Oxododecanoyl-CoA + H+ + NADH <-> (S)-3-Hydroxydodecanoyl-CoA + NAD+  (cytosol)
   Genes: WP_048732445.1 or WP_048734151.1

24. 3-hydroxyacyl-CoA dehydrogenase (3-oxododecanoyl-CoA), EC 1.1.1.35
   (S)-3-Hydroxydodecanoyl-CoA + NAD+ -> 3-Oxododecanoyl-CoA + H+ + NADH  (cytosol)
   Genes: WP_048732445.1

25. 3-hydroxyacyl-CoA dehydrogenase (3-oxotetradecanoyl-CoA), EC 1.1.1.35
   3-Oxotetradecanoyl-CoA + H+ + NADH <-> (S)-3-Hydroxytetradecanoyl-CoA + NAD+  (cytosol)
   Genes: WP_048732445.1 or WP_048734151.1

26. 3-hydroxyacyl-CoA dehydrogenase (3-oxotetradecanoyl-CoA), EC 1.1.1.35
   (S)-3-Hydroxytetradecanoyl-CoA + NAD+ -> 3-Oxotetradecanoyl-CoA + H+ + NADH  (cytosol)
   Genes: WP_048732445.1

27. 3-hydroxyacyl-CoA dehydrogenase (3-oxohexadecanoyl-CoA), EC 1.1.1.35
   3-Oxohexadecanoyl-CoA + H+ + NADH <-> (S)-3-Hydroxyhexadecanoyl-CoA + NAD+  (cytosol)
   Genes: WP_048732445.1 or WP_048734151.1

28. 3-hydroxyacyl-CoA dehydrogenase (3-oxohexadecanoyl-CoA), EC 1.1.1.35
   (S)-3-Hydroxyhexadecanoyl-CoA + NAD+ -> 3-Oxohexadecanoyl-CoA + H+ + NADH  (cytosol)
   Genes: WP_048732445.1

29. 3-hydroxyacyl-CoA dehydrogenase (3-oxooctadecanoyl-CoA), peroxisomal, EC 1.1.1.35
   3-Oxooctadecanoyl-CoA + H+ + NADH <-> (S)-3-Hydroxyoctadecanoyl-CoA + NAD+  (cytosol)
   Genes: WP_048732445.1 or WP_048734151.1

30. 3-hydroxyacyl-CoA dehydrogenase (3-oxooctadecanoyl-CoA), EC 1.1.1.35
   (S)-3-Hydroxyoctadecanoyl-CoA + NAD+ -> 3-Oxooctadecanoyl-CoA + H+ + NADH  (cytosol)
   Genes: WP_048732445.1